Fatty acid biosynthesis in Tribonema minus

Class: Lipid metabolism. Proteins placed by automatic annotation (unreviewed entries).

Member: very-long-chain (3R)-3-hydroxyacyl-CoA dehydratase (EC 4.2.1.134). Genes: JKP88DRAFT_230705 (A0A835ZGJ3)
  a very-long-chain (3R)-3-hydroxyacyl-CoA = a very-long-chain (2E)-enoyl-CoA + H2O [RHEA:45812]
Other members. Genes: JKP88DRAFT_269017 (A0A835YTW0), JKP88DRAFT_234856 (A0A835Z8Y0)
